One subsystem of Gut microbiome atlas model msp_1560, a genome-scale metabolic model of unclassified Muribaculaceae (metagenomic species pangenome msp_1560): 149 reactions.
The model file names no subsystems; reactions are grouped by the subsystem or pathway that their identifiers have in BiGG, VMH, KEGG or MetaCyc, so a group may be only a fragment of its pathway.

1. t_Cl
   Cl- [boundary] <=> Cl- [cytosol]

2. t_Sulfate
   Sulfate [boundary] <=> Sulfate [cytosol]

3. t_Cu2+
   Cu2+ [boundary] <=> Cu2+ [cytosol]

4. t_Mg
   Mg [boundary] <=> Mg [cytosol]

5. t_Ca2+
   Ca2+ [boundary] <=> Ca2+ [cytosol]

6. t_NH3
   NH3 [boundary] <=> NH3 [cytosol]

7. t_H2O
   H2O [boundary] <=> H2O [cytosol]

8. t_Biomass
   Biomass [boundary] <=> Biomass [cytosol]

9. t_D-Lactate
   D-Lactate [boundary] <=> D-Lactate [cytosol]

10. t_Formate
   Formate [boundary] <=> Formate [cytosol]

11. t_Nitrite
   Nitrite [boundary] <=> Nitrite [cytosol]

12. t_Phosphate
   Phosphate [boundary] <=> Phosphate [cytosol]

13. t_Propionate
   Propionate [boundary] <=> Propionate [cytosol]

14. t_O2
   O2 [boundary] <=> O2 [cytosol]

15. t_D-Glucose
   D-Glucose [boundary] <=> D-Glucose [cytosol]

16. t_CO2
   CO2 [boundary] <=> CO2 [cytosol]

17. t_Acetate
   Acetate [boundary] <=> Acetate [cytosol]

18. t_Succinate
   Succinate [boundary] <=> Succinate [cytosol]

19. t_H2S
   H2S [boundary] <=> H2S [cytosol]

20. t_Fe2
   Fe2+ [boundary] <=> Fe2+ [cytosol]

21. t_fe3
   fe3 [boundary] <=> fe3 [cytosol]

22. t_Acetaldehyde
   Acetaldehyde [boundary] <=> Acetaldehyde [cytosol]

23. t_Adenosine
   Adenosine [boundary] <=> Adenosine [cytosol]

24. t_AMP
   AMP [boundary] <=> AMP [cytosol]

25. t_Amylotriose
   Amylotriose [boundary] <=> Amylotriose [cytosol]

26. t_BIOT
   BIOT [boundary] <=> BIOT [cytosol]

27. t_Choline
   Choline [boundary] <=> Choline [cytosol]

28. t_Cytidine
   Cytidine [boundary] <=> Cytidine [cytosol]

29. t_DAlanine
   D-Alanine [boundary] <=> D-Alanine [cytosol]

30. t_Deoxyadenosine
   Deoxyadenosine [boundary] <=> Deoxyadenosine [cytosol]

31. t_Deoxycytidine
   Deoxycytidine [boundary] <=> Deoxycytidine [cytosol]

32. t_Deoxyguanosine
   Deoxyguanosine [boundary] <=> Deoxyguanosine [cytosol]

33. t_Deoxyinosine
   Deoxyinosine [boundary] <=> Deoxyinosine [cytosol]

34. t_Deoxyuridine
   Deoxyuridine [boundary] <=> Deoxyuridine [cytosol]

35. t_DRibose
   D-Ribose [boundary] <=> D-Ribose [cytosol]

36. t_DSerine
   D-Serine [boundary] <=> D-Serine [cytosol]

37. t_GLUM
   GLUM [boundary] <=> GLUM [cytosol]

38. t_Glycerol
   Glycerol [boundary] <=> Glycerol [cytosol]

39. t_GSH
   GSH [boundary] <=> GSH [cytosol]

40. t_Guanine
   Guanine [boundary] <=> Guanine [cytosol]

41. t_H2S2O3
   H2S2O3 [boundary] <=> H2S2O3 [cytosol]

42. t_Heme
   Heme [boundary] <=> Heme [cytosol]

43. t_Homocysteine
   Homocysteine [boundary] <=> Homocysteine [cytosol]

44. t_HYXN
   HYXN [boundary] <=> HYXN [cytosol]

45. t_Inosine
   Inosine [boundary] <=> Inosine [cytosol]

46. t_LACT
   LACT [boundary] <=> LACT [cytosol]

47. t_LAlanine
   L-Alanine [boundary] <=> L-Alanine [cytosol]

48. t_LArabinose
   L-Arabinose [boundary] <=> L-Arabinose [cytosol]

49. t_LArginine
   L-Arginine [boundary] <=> L-Arginine [cytosol]

50. t_LAsparagine
   L-Asparagine [boundary] <=> L-Asparagine [cytosol]

51. t_LAspartate
   L-Aspartate [boundary] <=> L-Aspartate [cytosol]

52. t_LCysteine
   L-Cysteine [boundary] <=> L-Cysteine [cytosol]

53. t_LGlutamate
   L-Glutamate [boundary] <=> L-Glutamate [cytosol]

54. t_LGlutamine
   L-Glutamine [boundary] <=> L-Glutamine [cytosol]

55. t_LHistidine
   L-Histidine [boundary] <=> L-Histidine [cytosol]

56. t_LInositol
   L-Inositol [boundary] <=> L-Inositol [cytosol]

57. t_LIsoleucine
   L-Isoleucine [boundary] <=> L-Isoleucine [cytosol]

58. t_LLeucine
   L-Leucine [boundary] <=> L-Leucine [cytosol]

59. t_LLysine
   L-Lysine [boundary] <=> L-Lysine [cytosol]

60. t_LMethionine
   L-Methionine [boundary] <=> L-Methionine [cytosol]

61. t_LPhenylalanine
   L-Phenylalanine [boundary] <=> L-Phenylalanine [cytosol]

62. t_LThreonine
   L-Threonine [boundary] <=> L-Threonine [cytosol]

63. t_LTryptophan
   L-Tryptophan [boundary] <=> L-Tryptophan [cytosol]

64. t_LTyrosine
   L-Tyrosine [boundary] <=> L-Tyrosine [cytosol]

65. t_LValine
   L-Valine [boundary] <=> L-Valine [cytosol]

66. t_Maltose
   Maltose [boundary] <=> Maltose [cytosol]

67. t_Niacin
   Niacin [boundary] <=> Niacin [cytosol]

68. t_Ornithine
   Ornithine [boundary] <=> Ornithine [cytosol]

69. t_PPi
   PPi [boundary] <=> PPi [cytosol]

70. t_XAN
   XAN [boundary] <=> XAN [cytosol]

71. t_5Deoxyadenosine
   5'-Deoxyadenosine [boundary] <=> 5'-Deoxyadenosine [cytosol]

72. t_Acetoacetate
   Acetoacetate [boundary] <=> Acetoacetate [cytosol]

73. t_Calomide
   Calomide [boundary] <=> Calomide [cytosol]

74. t_CysGly
   Cys-Gly [boundary] <=> Cys-Gly [cytosol]

75. t_Dulcose
   Dulcose [boundary] <=> Dulcose [cytosol]

76. t_Glycine
   Glycine [boundary] <=> Glycine [cytosol]

77. t_Glycolaldehyde
   Glycolaldehyde [boundary] <=> Glycolaldehyde [cytosol]

78. t_LProline
   L-Proline [boundary] <=> L-Proline [cytosol]

79. t_Maltohexaose
   Maltohexaose [boundary] <=> Maltohexaose [cytosol]

80. t_Methanol
   Methanol [boundary] <=> Methanol [cytosol]

81. t_NAcetylDglucosamine
   N-Acetyl-D-glucosamine [boundary] <=> N-Acetyl-D-glucosamine [cytosol]

82. t_Putrescine
   Putrescine [boundary] <=> Putrescine [cytosol]

83. t_Pyridoxal
   Pyridoxal [boundary] <=> Pyridoxal [cytosol]

84. t_Riboflavin
   Riboflavin [boundary] <=> Riboflavin [cytosol]

85. t_Sorbitol
   Sorbitol [boundary] <=> Sorbitol [cytosol]

86. t_Spermidine
   Spermidine [boundary] <=> Spermidine [cytosol]

87. t_Sucrose
   Sucrose [boundary] <=> Sucrose [cytosol]

88. t_Taurine
   Taurine [boundary] <=> Taurine [cytosol]

89. t_Thiamin
   Thiamin [boundary] <=> Thiamin [cytosol]

90. t_Thyminose
   Thyminose [boundary] <=> Thyminose [cytosol]

91. t_TRHL
   TRHL [boundary] <=> TRHL [cytosol]

92. t_Uracil
   Uracil [boundary] <=> Uracil [cytosol]

93. t_Uridine
   Uridine [boundary] <=> Uridine [cytosol]

94. t_Mn2+
   Mn2+ [boundary] <=> Mn2+ [cytosol]

95. t_Fumarate
   Fumarate [boundary] <=> Fumarate [cytosol]

96. t_Adenine
   Adenine [boundary] <=> Adenine [cytosol]

97. t_Nicotinamide
   Nicotinamide [boundary] <=> Nicotinamide [cytosol]

98. t_Co2+
   Co2+ [boundary] <=> Co2+ [cytosol]

99. t_D-Arabinose
   D-Arabinose [boundary] <=> D-Arabinose [cytosol]

100. t_D-Glutamate
   D-Glutamate [boundary] <=> D-Glutamate [cytosol]

101. t_Chorismate
   Chorismate [boundary] <=> Chorismate [cytosol]

102. t_Folate
   Folate [boundary] <=> Folate [cytosol]

103. t_N-Acetyl-D-mannosamine
   N-Acetyl-D-mannosamine [boundary] <=> N-Acetyl-D-mannosamine [cytosol]

104. t_Siroheme
   Siroheme [boundary] <=> Siroheme [cytosol]

105. t_Menaquinone 7
   Menaquinone 7 [boundary] <=> Menaquinone 7 [cytosol]

106. NADH dehydrogenase (menaquinone-7 & 4 protons), EC 1.6.5.3
   NADH [cytosol] + 5 H+ [cytosol] + Menaquinone 7 [cytosol] => NAD [cytosol] + mql7 [cytosol] + 4 H+ [extracellularC]

107. NADH dehydrogenase (Menaquinone 7 & 2 protons)
   NADH [cytosol] + 3 H+ [cytosol] + Menaquinone 7 [cytosol] => NAD [cytosol] + mql7 [cytosol] + 2 H+ [extracellularC]

108. t_2-Demethylmenaquinone 8
   2-Demethylmenaquinone 8 [boundary] <=> 2-Demethylmenaquinone 8 [cytosol]

109. NADH dehydrogenase (demethylmenaquinone-8 & 3 protons) (periplasm), EC 1.6.5.3
   NADH [cytosol] + 2-Demethylmenaquinone 8 [cytosol] + H+ [extracellularC] => NAD [cytosol] + 2-Demethylmenaquinol 8 [cytosol]

110. NADH dehydrogenase (demethylmenaquinone-8 & 2.8 protons), EC 1.6.5.3
   NADH [cytosol] + 3.8 H+ [cytosol] + 2-Demethylmenaquinone 8 [cytosol] => NAD [cytosol] + 2-Demethylmenaquinol 8 [cytosol] + 2.8 H+ [extracellularC]

111. t_Menaquinone 8
   Menaquinone 8 [boundary] <=> Menaquinone 8 [cytosol]

112. NADH dehydrogenase (menaquinone-8 & 3 protons) (periplasm), EC 1.6.5.3
   NADH [cytosol] + 4 H+ [cytosol] + Menaquinone 8 [cytosol] => NAD [cytosol] + Menaquinol 8 [cytosol] + 3 H+ [extracellularC]

113. NADH dehydrogenase (menaquinone-8 & 2 protons), EC 1.6.5.3
   NADH [cytosol] + 3 H+ [cytosol] + Menaquinone 8 [cytosol] => NAD [cytosol] + Menaquinol 8 [cytosol] + 2 H+ [extracellularC]

114. t_Ubiquinone-8
   Ubiquinone-8 [boundary] <=> Ubiquinone-8 [cytosol]

115. t_2-Oxobutyrate
   2-Oxobutyrate [boundary] <=> 2-Oxobutyrate [cytosol]

116. t_3MOP
   3MOP [boundary] <=> 3MOP [cytosol]

117. t_Neu5Ac
   Neu5Ac [boundary] <=> Neu5Ac [cytosol]

118. t_Glycerol-3-phosphate
   Glycerol-3-phosphate [boundary] <=> Glycerol-3-phosphate [cytosol]

119. t_H+
   H+ [boundary] <=> H+ [cytosol]

120. t_indol
   indol [boundary] <=> indol [cytosol]

121. t_Nicotinamide ribonucleotide
   Nicotinamide ribonucleotide [boundary] <=> Nicotinamide ribonucleotide [cytosol]

122. t_PAN
   PAN [boundary] <=> PAN [cytosol]

123. t_Pyridoxal phosphate
   Pyridoxal phosphate [boundary] <=> Pyridoxal phosphate [cytosol]

124. t_Zn2+
   Zn2+ [boundary] <=> Zn2+ [cytosol]

125. t_1,2-Diacyl-sn-glycerol dioctadecanoyl
   1,2-Diacyl-sn-glycerol dioctadecanoyl [boundary] <=> 1,2-Diacyl-sn-glycerol dioctadecanoyl [cytosol]

126. t_meso-2,6-Diaminopimelate
   meso-2,6-Diaminopimelate [boundary] <=> meso-2,6-Diaminopimelate [cytosol]

127. t_L-Serine
   L-Serine [boundary] <=> L-Serine [cytosol]

128. t_D-Fructose
   D-Fructose [boundary] <=> D-Fructose [cytosol]

129. t_D-Mannose
   D-Mannose [boundary] <=> D-Mannose [cytosol]

130. t_Cholesterol
   Cholesterol [boundary] <=> Cholesterol [cytosol]

131. t_Oxalate
   Oxalate [boundary] <=> Oxalate [cytosol]

132. t_D-Mannitol
   D-Mannitol [boundary] <=> D-Mannitol [cytosol]

133. t_L-Rhamnose
   L-Rhamnose [boundary] <=> L-Rhamnose [cytosol]

134. t_beta D-Galactose
   beta D-Galactose [boundary] <=> beta D-Galactose [cytosol]

135. t_L-Fucose
   L-Fucose [boundary] <=> L-Fucose [cytosol]

136. t_Arabinan
   Arabinan [boundary] <=> Arabinan [cytosol]

137. t_Starch
   Starch [boundary] <=> Starch [cytosol]

138. t_octanoate
   octanoate [boundary] <=> octanoate [cytosol]

139. t_Melibiose
   Melibiose [boundary] <=> Melibiose [cytosol]

140. t_Amylose
   Amylose [boundary] <=> Amylose [cytosol]

141. t_Raffinose_Melitose
   Melitose [boundary] <=> Melitose [cytosol]

142. t_Isovaleric_acid
   Isovaleric acid [boundary] <=> Isovaleric acid [cytosol]

143. t_H2O2
   H2O2 [boundary] <=> H2O2 [cytosol]

144. NADH dehydrogenase (ubiquinone-8 & 3 protons) (periplasm), EC 1.6.5.3
   NADH [cytosol] + 4 H+ [cytosol] + Ubiquinone-8 [cytosol] => NAD [cytosol] + Ubiquinol-8 [cytosol] + 3 H+ [extracellularC]

145. NADH:ubiquinone oxidoreductase, EC 1.6.5.3, 1.6.99.3
   QH2 [cytosol] => Q [cytosol] + 2 H+ [extracellularC]

146. NADH dehydrogenase (ubiquinone-8 & 4 protons), EC 1.6.5.3
   NADH [cytosol] + 5 H+ [cytosol] + Ubiquinone-8 [cytosol] => NAD [cytosol] + Ubiquinol-8 [cytosol] + 4 H+ [extracellularC]

147. NADH dehydrogenase (methylmenaquinone-7 & 4 protons), EC 1.6.5.3
   NADH [cytosol] + 5 H+ [cytosol] + methylmenaquinone 7 [cytosol] => NAD [cytosol] + methymenaquinol 7 [cytosol] + 4 H+ [extracellularC]

148. NADH dehydrogenase (ubiquinone-8 & 3.5 protons), EC 1.6.5.3
   NADH [cytosol] + 4.5 H+ [cytosol] + Ubiquinone-8 [cytosol] => NAD [cytosol] + Ubiquinol-8 [cytosol] + 3.5 H+ [extracellularC]

149. t_Sulfite
   Sulfite [boundary] <=> Sulfite [cytosol]

Subsystem: Transport